Pentose and glucuronate interconversion in Microlunatus soli

Class: Carbohydrate metabolism. Proteins placed by automatic annotation (unreviewed entries).

Member: glucuronate isomerase (EC 5.3.1.12). Genes: SAMN04489812_3848 (A0A1H1WXJ8)
  D-glucuronate = D-fructuronate [RHEA:13049]
Member: mannonate dehydratase (EC 4.2.1.8). Genes: SAMN04489812_3521 (A0A1H1W7D6)
  D-mannonate = 2-dehydro-3-deoxy-D-gluconate + H2O [RHEA:20097]
